Pentose phosphate pathway in Aquipseudomonas guryensis

Class: Carbohydrate degradation. Proteins placed by automatic annotation (unreviewed entries).

Sub-pathway: D-ribose 5-phosphate from D-ribulose 5-phosphate (non-oxidative stage)
Step 1 of 1: ribose-5-phosphate isomerase (EC 5.3.1.6). Genes: rpiA (H3H45_06270, A0A7W4DA64)
  aldehydo-D-ribose 5-phosphate = D-ribulose 5-phosphate [RHEA:14657]

Sub-pathway: D-glyceraldehyde 3-phosphate and beta-D-fructose 6-phosphate from D-ribose 5-phosphate and D-xylulose 5-phosphate (non-oxidative stage)
Step 2 of 3: transaldolase (EC 2.2.1.2). Genes: tal (H3H45_17420, A0A7W4DEA0)
  D-sedoheptulose 7-phosphate + D-glyceraldehyde 3-phosphate = D-erythrose 4-phosphate + beta-D-fructose 6-phosphate [RHEA:17053]

Sub-pathway: D-ribulose 5-phosphate from D-glucose 6-phosphate (oxidative stage)
Step 1 of 3: glucose-6-phosphate dehydrogenase (NADP(+)) (EC 1.1.1.49); glucose-6-phosphate dehydrogenase [NAD(P)(+)] (EC 1.1.1.363). Genes: zwf (H3H45_04490, A0A7W4H2I4)
  D-glucose 6-phosphate + NADP(+) = 6-phospho-D-glucono-1,5-lactone + NADPH + H(+) [RHEA:15841]
Step 2 of 3: 6-phosphogluconolactonase (EC 3.1.1.31). Genes: H3H45_08185 (A0A7W4DAX4)
  6-phospho-D-glucono-1,5-lactone + H2O = 6-phospho-D-gluconate + H(+) [RHEA:12556]
